A KEGG organism pathway
Organism: Porcisia hertigi (Eukaryotes > Protists > Euglenozoa > Kinetoplasts)
Derived from the reference map by orthology, which does not show that the pathway is active here.

[Interactions and regulation (reference wiring, genes placed by orthology)]
  JKF63_03470 binds JKF63_03366.

[Genes]
  JKF63_07382 (94293398): cyclin-dependent kinase 2 [K02206; EC 2.7.11.22]
  JKF63_05569 (94291603): DNA replication licensing factor MCM5 [K02209; EC 5.6.2.3]
  JKF63_02660 (94288761): DNA replication licensing factor MCM7 [K02210; EC 5.6.2.3]
  JKF63_06826 (94292851): DNA replication licensing factor MCM4 [K02212; EC 5.6.2.3]
  JKF63_02196 (94288314): DNA polymerase delta subunit 1 [K02327; EC 2.7.7.7]
  JKF63_04642 (94290700): DNA polymerase delta subunit 2 [K02328]
  JKF63_03506 (94289585): DNA replication licensing factor MCM2 [K02540; EC 5.6.2.3]
  JKF63_02301 (94288418): DNA replication licensing factor MCM3 [K02541; EC 5.6.2.3]
  JKF63_03664 (94289741): DNA replication licensing factor MCM6 [K02542; EC 5.6.2.3]
  JKF63_00325 (94286454): DNA topoisomerase III [K03165; EC 5.6.2.1]
  JKF63_03601 (94289679): DNA topoisomerase III [K03165; EC 5.6.2.1]
  JKF63_03472 (94289552): DNA repair protein RAD51 [K04482]
  JKF63_03605 (94289683): replication factor A1 [K07466]
  JKF63_05624 (94291658): DNA mismatch repair protein MLH1 [K08734]
  JKF63_07260 (94293277): ubiquitin-conjugating enzyme E2 N [K10580; EC 2.3.2.23]
  JKF63_06350 (94292377): ubiquitin-conjugating enzyme E2 variant [K10704]
  JKF63_00495 (94286623): topoisomerase (DNA) II binding protein 1 [K10728]
  JKF63_06069 (94292098): replication factor A2 [K10739]
  JKF63_04909 (94290957): exonuclease 1 [K10746; EC 3.1.-.-]
  JKF63_03136 (94289234): DNA ligase 1 [K10747; EC 6.5.1.1, 6.5.1.6, 6.5.1.7]
  JKF63_03366 (94289447): double-strand break repair protein MRE11 [K10865]
  JKF63_03470 (94289550): DNA repair protein RAD50 [K10866; EC 3.6.-.-]
  JKF63_05555 (94291589): DNA repair and recombination protein RAD54B [K10877; EC 5.6.2.-]
  JKF63_05637 (94291671): bloom syndrome protein [K10901; EC 5.6.2.4]
  JKF63_05415 (94291452): histone H2A [K11251]
  JKF63_04634 (94290692): structure-specific endonuclease subunit SLX1 [K15078; EC 3.6.1.-]
  JKF63_03680 (94289757): ATP-dependent DNA helicase PIF1 [K15255; EC 5.6.2.3]
  JKF63_05105 (94291151): ATP-dependent DNA helicase PIF1 [K15255; EC 5.6.2.3]
  JKF63_06466 (94292493): ATP-dependent DNA helicase PIF1 [K15255; EC 5.6.2.3]
  JKF63_06985 (94293007): ATP-dependent DNA helicase PIF1 [K15255; EC 5.6.2.3]
  JKF63_06986 (94293008): ATP-dependent DNA helicase PIF1 [K15255; EC 5.6.2.3]
  JKF63_06086 (94292115): fidgetin-like protein 1 [K22766; EC 5.6.2.-]

This pathway is Homologous recombination - Porcisia hertigi.
KEGG pathway phet03440
Class: Genetic Information Processing > Replication and repair
